A KEGG organism pathway
Organism: Mesorhizobium erdmanii (Prokaryotes > Bacteria > Alphaproteobacteria > Mesorhizobium)
Derived from the reference map by orthology, which does not show that the pathway is active here.

Reactions:
* di-trans,poly-cis-Undecaprenyl diphosphate => di-trans,poly-cis-Undecaprenyl phosphate. di-trans,poly-cis-Undecaprenyl diphosphate + H2O <=> di-trans,poly-cis-Undecaprenyl phosphate + Orthophosphate (R05627, EC 3.6.1.27). Catalysed by undecaprenyl-diphosphatase: EB233_21160, EB233_03875; undecaprenyl-diphosphatase: EB233_03810, EB233_04095.

The pathway described above: Teichoic acid biosynthesis - Mesorhizobium erdmanii
KEGG pathway merd00552
Class: Metabolism > Glycan biosynthesis and metabolism

Teichoic acids (TAs) are a class of cell surface glycopolymers found in the cell wall of Gram-positive bacteria. They are anionic polymers consisting of glycerol phosphate (GroP) or ribitol phosphate (RboP) repeat units linked by phosphodiester bonds. There are two types of teichoic acids: wall teichoic acid (WTA), which is attached to peptidoglycan by a disaccharide linkage unit, and lipoteichoic acid (LTA), which is attached to the plasma membrane by the Glc-DAG anchor. The repat units of both WTA and LTA may further be modified by glycosyl residues and/or D-alanine esters, generating structural variations.
